L-isoleucine biosynthesis in Brachypodium distachyon

Class: Amino-acid biosynthesis. Proteins placed by automatic annotation (unreviewed entries).

Sub-pathway: 2-oxobutanoate from L-threonine
Step 1 of 1: threonine ammonia-lyase (EC 4.3.1.19). Genes: LOC100838038 (I1GP88), LOC100823181 (I1IAE1)
  L-threonine = 2-oxobutanoate + NH4(+) [RHEA:22108]

Sub-pathway: L-isoleucine from 2-oxobutanoate
Step 1 of 4: acetolactate synthase (EC 2.2.1.6). Genes: LOC100828918 (I1I9Y1), LOC100838649 (I1IX45)
  2 pyruvate + H(+) = (2S)-2-acetolactate + CO2 [RHEA:25249]
Step 2 of 4: ketol-acid reductoisomerase (NADP(+)) (EC 1.1.1.86); ketol-acid reductoisomerase [NAD(P)(+)] (EC 1.1.1.383). Genes: LOC100833488 (I1HG69), LOC100834797 (I1HPY8)
  (2R)-2,3-dihydroxy-3-methylbutanoate + NADP(+) = (2S)-2-acetolactate + NADPH + H(+) [RHEA:22068]
  (2R,3R)-2,3-dihydroxy-3-methylpentanoate + NADP(+) = (S)-2-ethyl-2-hydroxy-3-oxobutanoate + NADPH + H(+) [RHEA:13493]
Step 3 of 4: dihydroxy-acid dehydratase (EC 4.2.1.9). Genes: LOC100829216 (A0A0Q3FJF1)
  (2R)-2,3-dihydroxy-3-methylbutanoate = 3-methyl-2-oxobutanoate + H2O [RHEA:24809]
  (2R,3R)-2,3-dihydroxy-3-methylpentanoate = (S)-3-methyl-2-oxopentanoate + H2O [RHEA:27694]

Not placed at a step:
Other members. Genes: LOC100821636 (I1IM61), LOC100833289 (A0A0Q3QEL5)
